Organism: Thiosulfatimonas sediminis. Proteins placed by automatic annotation (unreviewed entries).

Other members. Genes: nirB (THMIRHAS_15980, A0A6F8PVS6)

Pathway: nitrate reduction (assimilation) (nitrogen metabolism) in Thiosulfatimonas sediminis.
